Flagellar assembly - Sodalis endosymbiont of Henestaris halophilus
KEGG pathway seny02040
Organism: Sodalis endosymbiont of Henestaris halophilus (Prokaryotes > Bacteria > Enterobacteria > Sodalis)
The steps and any description are KEGG's general ones. This genome's genes are matched to them by orthology.
Only part of this genome's gene assignments is listed here.
Class: Cellular Processes > Cell motility

## Genes
- rpoD (HBA_0340): RNA polymerase primary sigma factor [K03086]
